A KEGG organism pathway
Organism: Shouchella lehensis (Prokaryotes > Bacteria > Bacilli > Shouchella)
Projected from a reference pathway through KEGG orthologs, so not all of it need apply to this organism.

Reaction sequence 1 (genes listed for only part of it)
1) Chorismate => 3-[(1-Carboxyvinyl)oxy]benzoate. Reaction R10666. No gene is listed for this step.
2) 3-[(1-Carboxyvinyl)oxy]benzoate => 6-Amino-6-deoxyfutalosine. S-Adenosyl-L-methionine + 3-[(1-Carboxyvinyl)oxy]benzoate + H2O <=> 6-Amino-6-deoxyfutalosine + L-Methionine + HCO3- (R10667, EC 2.5.1.120). Catalysed by aminodeoxyfutalosine synthase: BleG1_2931.
3) 6-Amino-6-deoxyfutalosine => Futalosine. Reaction R10695. No gene is listed for this step.
4) Futalosine => Dehypoxanthine futalosine. Futalosine + H2O <=> Dehypoxanthine futalosine + Hypoxanthine (R08587, EC 3.2.2.26). Catalysed by futalosine hydrolase: BleG1_0976.
5) Dehypoxanthine futalosine => Cyclic dehypoxanthine futalosine. Dehypoxanthine futalosine + S-Adenosyl-L-methionine <=> Cyclic dehypoxanthine futalosine + 5'-Deoxyadenosine + L-Methionine (R08588, EC 1.21.98.1). Catalysed by cyclic dehypoxanthinyl futalosine synthase: BleG1_2692.
6) Cyclic dehypoxanthine futalosine => 1,4-Dihydroxy-6-naphthoate. Cyclic dehypoxanthine futalosine <=> 1,4-Dihydroxy-6-naphthoate + Glycerone (R08589, EC 4.1.99.29). Catalysed by 5,8-dihydroxy-2-naphthoate synthase: BleG1_0977.

Further reactions
- 1,4-Dihydroxy-2-naphthoyl-CoA => 1,4-Dihydroxy-2-naphthoate. 1,4-Dihydroxy-2-naphthoyl-CoA + H2O <=> 1,4-Dihydroxy-2-naphthoate + CoA (R07262, EC 3.1.2.28). Catalysed by 1,4-dihydroxy-2-naphthoyl-CoA hydrolase: BleG1_0876.
- 4-Hydroxybenzoate + all-trans-Polyprenyl diphosphate => 4-Hydroxy-3-polyprenylbenzoate. all-trans-Polyprenyl diphosphate + 4-Hydroxybenzoate <=> 4-Hydroxy-3-polyprenylbenzoate + Diphosphate (R05000, EC 2.5.1.39). Catalysed by 4-hydroxybenzoate polyprenyltransferase: BleG1_2033.
- 2-Methoxy-6-all-trans-polyprenyl-1,4-benzoquinol => 5-Methoxy-2-methyl-3-(all-trans-polyprenyl)benzene-1,4-diol. S-Adenosyl-L-methionine + 2-Methoxy-6-all-trans-polyprenyl-1,4-benzoquinol <=> S-Adenosyl-L-homocysteine + 5-Methoxy-2-methyl-3-(all-trans-polyprenyl)benzene-1,4-diol (R09737, EC 2.1.1.201). Catalysed by demethylmenaquinone methyltransferase / 2-methoxy-6-polyprenyl-1,4-benzoquinol methylase: BleG1_2034.
- 1,4-Dihydroxy-2-naphthoate + all-trans-Polyprenyl diphosphate => Demethylmenaquinol. all-trans-Polyprenyl diphosphate + 1,4-Dihydroxy-2-naphthoate <=> Demethylmenaquinol + Diphosphate + CO2 (R10757, EC 2.5.1.74). Catalysed by 1,4-dihydroxy-2-naphthoate polyprenyltransferase: BleG1_1265.
- Demethylmenaquinol => Menaquinol. Demethylmenaquinol + S-Adenosyl-L-methionine <=> Menaquinol + S-Adenosyl-L-homocysteine (R09736, EC 2.1.1.163). Catalysed by demethylmenaquinone methyltransferase / 2-methoxy-6-polyprenyl-1,4-benzoquinol methylase: BleG1_2034.
- 4-Hydroxy-3-polyprenylbenzoate => 2-Polyprenylphenol. 2-Polyprenylphenol + CO2 <=> 4-Hydroxy-3-polyprenylbenzoate (R04985, EC 4.1.1.98). Catalysed by 4-hydroxy-3-polyprenylbenzoate decarboxylase: BleG1_3908; flavin prenyltransferase: BleG1_2993.
- Phylloquinone => Phylloquinol. Phylloquinone + NADH + H+ <=> Phylloquinol + NAD+ (R03816, EC 1.6.5.2). Catalysed by NAD(P)H dehydrogenase (quinone): BleG1_0169.
- Menaquinone => Menaquinol. Menaquinone + H+ + NADH <=> Menaquinol + NAD+ (R02964, EC 1.6.5.2). Catalysed by NAD(P)H dehydrogenase (quinone): BleG1_0169.
- 2-Polyprenyl-6-methoxy-1,4-benzoquinone + S-Adenosyl-L-methionine <=> 2-Polyprenyl-3-methyl-6-methoxy-1,4-benzoquinone + S-Adenosyl-L-homocysteine (R08774). Catalysed by demethylmenaquinone methyltransferase / 2-methoxy-6-polyprenyl-1,4-benzoquinol methylase: BleG1_2034.

The pathway described above: Ubiquinone and other terpenoid-quinone biosynthesis - Shouchella lehensis
KEGG pathway ble00130
Class: Metabolism > Metabolism of cofactors and vitamins

Ubiquinone (UQ), also called coenzyme Q, and plastoquinone (PQ) are electron carriers in oxidative phosphorylation and photosynthesis, respectively. The quinoid nucleus of ubiquinone is derived from the shikimate pathway; 4-hydroxybenzoate is directly formed from chorismate in bacteria, while it can be formed from either chorismate or tyrosine in yeast. The following biosynthesis of terpenoid moiety involves reactions of prenylation, decarboxylation, and three hydroxylations alternating with three methylations. The order of these reactions are somewhat different between bacteria and yeast. Phylloquinone (vitamin K1), menaquinone (vitamin K2), and tocopherol (vitamin E) are fat-soluble vitamins. Phylloquinone is a compound present in all photosynthetic plants serving as a cofactor for photosystem I-mediated electron transport. Menaquinone is an obligatory component of the electron-transfer pathway in bacteria.
